Organism: Bos taurus

Receptors in cell-cell communication lists:
TACR1: listed by ConnectomeDB2025; inferred from the human pair; PMID 12727971
TACR2 (Substance-K receptor): listed by ConnectomeDB2025; inferred from the human pair; PMID 7961636
TACR3: listed by ConnectomeDB2025; inferred from the human pair; PMID 10189055, 1312036, 8990205, 9190866

Ligand: TAC3
Protein name: Tachykinin-3